# Glycerophospholipid metabolism - Nocardia brasiliensis
KEGG pathway nbr00564
Organism: Nocardia brasiliensis (Prokaryotes > Bacteria > Actinomycetota > Nocardia)
Genes are placed on KEGG's reference pathway by orthology. The organism may not use every step.
Class: Metabolism > Lipid metabolism

Reactions:
* 1,2-Diacyl-sn-glycerol => Phosphatidate. ATP + 1,2-Diacyl-sn-glycerol <=> ADP + Phosphatidate (R02240, EC 2.7.1.107). Catalysed by diacylglycerol kinase (ATP): O3I_008405, O3I_008990.
* sn-Glycerol 3-phosphate <=> Glycerone phosphate. sn-Glycerol 3-phosphate + NAD+ <=> Glycerone phosphate + NADH + H+ (R00842, EC 1.1.1.94). Catalysed by glycerol-3-phosphate dehydrogenase (NAD(P)+): gpsA (O3I_031675).
* 1-Acyl-sn-glycerol 3-phosphate => Phosphatidate. Phosphatidate + CoA <=> 1-Acyl-sn-glycerol 3-phosphate + Acyl-CoA (R02241, EC 2.3.1.51). Catalysed by 1-acyl-sn-glycerol-3-phosphate acyltransferase: O3I_011420, O3I_017825, O3I_037020.
* sn-Glycerol 3-phosphate <=> Glycerone phosphate. sn-Glycerol 3-phosphate + NADP+ <=> Glycerone phosphate + NADPH + H+ (R00844, EC 1.1.1.94). Catalysed by glycerol-3-phosphate dehydrogenase (NAD(P)+): gpsA.
* sn-Glycerol 3-phosphate <=> Glycerone phosphate. sn-Glycerol 3-phosphate + FAD <=> Glycerone phosphate + FADH2 (R00848, EC 1.1.5.3). Catalysed by glycerol-3-phosphate dehydrogenase: O3I_005520, O3I_007105, O3I_008975.
* sn-Glycerol 3-phosphate => 1-Acyl-sn-glycerol 3-phosphate. sn-Glycerol 3-phosphate + Acyl-CoA <=> 1-Acyl-sn-glycerol 3-phosphate + CoA (R00851, EC 2.3.1.15). Catalysed by glycerol-3-phosphate O-acyltransferase: O3I_003480.

Other genes on the map:
* O3I_010265: phospholipase

Compounds on the reference map, across all species:
Acyl-CoA; Acetaldehyde; sn-Glycerol 3-phosphate; Glycerone phosphate; Choline; Phosphatidylcholine; Ethanolamine; CDP-diacylglycerol; CDP-choline; Phosphatidylglycerol; Ethanolamine phosphate; Phosphatidylethanolamine; Phosphatidate; CDP-glycerol; CDP-ethanolamine; Choline phosphate; sn-Glycerol 1-phosphate; 1,2-Diacyl-sn-glycerol; sn-Glycero-3-phosphocholine; 1-Acyl-sn-glycerol 3-phosphate; 1-Phosphatidyl-D-myo-inositol; N-Methylethanolamine phosphate; sn-Glycero-3-phosphoethanolamine; Phosphatidyl-N-methylethanolamine; Acetylcholine; Phosphatidylserine; Acylglycerone phosphate; 1-Acylglycerophosphoinositol; L-Serine-phosphoethanolamine; Phosphatidylglycerophosphate; 2-Acyl-sn-glycerol 3-phosphate; 1-Acyl-sn-glycero-3-phosphocholine; 2-Acyl-sn-glycero-3-phosphocholine; Phosphatidyl-N-dimethylethanolamine; 1-Acyl-sn-glycero-3-phosphoethanolamine; 3-(O-Geranylgeranyl)-sn-glycerol 1-phosphate; 2,3-Bis-(O-geranylgeranyl)-sn-glycerol 1-phosphate; 2-Acyl-sn-glycero-3-phosphoethanolamine; 2-Acyl-sn-glycero-3-phosphoserine; Aminoacyl-phosphatidylglycerol; Cardiolipin; Triethanolamine; Diethanolamine; Phosphodimethylethanolamine; CDP-2,3-bis-(O-geranylgeranyl)-sn-glycerol; 1-Acyl-sn-glycero-3-phosphoserine; 1-Acyl-sn-glycero-3-phosphoglycerol; Monolysocardiolipin; Diacylglycerylhomoserine; Diacylglyceryl-N,N,N-trimethylhomoserine; 2,3-Bis-(O-geranylgeranyl)-sn-glycero-1-phospho-L-serine; 2,3-Bis-(O-phytanyl)-sn-glycerol 1-phosphate

Modules complete in this genome:
* Phosphatidylethanolamine (PE) biosynthesis, PA => PS => PE (M00093)
